# Pantothenate and CoA biosynthesis - Methanothermobacter tenebrarum
KEGG pathway mtee00770
Organism: Methanothermobacter tenebrarum (Prokaryotes > Archaea > Methanobacteriota > Methanothermobacter)
Derived from the reference map by orthology, which does not show that the pathway is active here.
Class: Metabolism > Metabolism of cofactors and vitamins

Coenzyme A biosynthesis, archaea, 2-oxoisovalerate => 4-phosphopantoate => CoA (module M00914, partly present):
1) 3-Methyl-2-oxobutanoic acid => 2-Dehydropantoate. Reaction R01226. No gene is listed for this step.
2) 2-Dehydropantoate <=> (R)-Pantoate. Reaction R02472. No gene is listed for this step.
3) (R)-Pantoate => (R)-4-Phosphopantoate. ATP + (R)-Pantoate <=> ADP + (R)-4-Phosphopantoate (R09378, EC 2.7.1.169). Catalysed by pantoate kinase: MTTB_10030.
4) (R)-4-Phosphopantoate => D-4'-Phosphopantothenate. ATP + (R)-4-Phosphopantoate + beta-Alanine <=> AMP + Diphosphate + D-4'-Phosphopantothenate (R09379, EC 6.3.2.36). Catalysed by 4-phosphopantoate---beta-alanine ligase: MTTB_07610.
5) D-4'-Phosphopantothenate => (R)-4'-Phosphopantothenoyl-L-cysteine. CTP + D-4'-Phosphopantothenate + L-Cysteine <=> CMP + Diphosphate + (R)-4'-Phosphopantothenoyl-L-cysteine (R04231, EC 6.3.2.5). Catalysed by phosphopantothenoylcysteine decarboxylase / phosphopantothenate---cysteine ligase: MTTB_02110.
6) (R)-4'-Phosphopantothenoyl-L-cysteine => Pantetheine 4'-phosphate. (R)-4'-Phosphopantothenoyl-L-cysteine <=> Pantetheine 4'-phosphate + CO2 (R03269, EC 4.1.1.36). Catalysed by phosphopantothenoylcysteine decarboxylase / phosphopantothenate---cysteine ligase: MTTB_02110.
7) Pantetheine 4'-phosphate <=> Dephospho-CoA. ATP + Pantetheine 4'-phosphate <=> Diphosphate + Dephospho-CoA (R03035, EC 2.7.7.3). Catalysed by pantetheine-phosphate adenylyltransferase: MTTB_11660.
8) Dephospho-CoA => CoA. GTP + Dephospho-CoA <=> GDP + CoA (R12608, EC 2.7.1.237). Catalysed by GTP-dependent dephospho-CoA kinase: MTTB_09090.

Further reactions:
L-Valine <=> 3-Methyl-2-oxobutanoic acid. L-Valine + 2-Oxoglutarate <=> 3-Methyl-2-oxobutanoic acid + L-Glutamate (R01214, EC 2.6.1.42). Catalysed by branched-chain amino acid aminotransferase: MTTB_00140.
L-Aspartate => beta-Alanine. L-Aspartate <=> beta-Alanine + CO2 (R00489, EC 4.1.1.11). Catalysed by tyrosine decarboxylase / aspartate 1-decarboxylase: MTTB_02960.
Pyruvate => (S)-2-Acetolactate. (S)-2-Acetolactate + CO2 <=> 2 Pyruvate (R00226, EC 2.2.1.6). Catalysed by acetolactate synthase I/II/III large subunit: MTTB_00220, MTTB_12650; acetolactate synthase I/III small subunit: MTTB_00210.
(S)-2-Acetolactate => (R)-2,3-Dihydroxy-3-methylbutanoate. (R)-2,3-Dihydroxy-3-methylbutanoate + NADP+ <=> (S)-2-Acetolactate + NADPH + H+ (R04439, EC 1.1.1.86). Catalysed by ketol-acid reductoisomerase: MTTB_00200.
(R)-2,3-Dihydroxy-3-methylbutanoate => 3-Methyl-2-oxobutanoic acid. (R)-2,3-Dihydroxy-3-methylbutanoate <=> 3-Methyl-2-oxobutanoic acid + H2O (R04441, EC 4.2.1.9). Catalysed by dihydroxy-acid dehydratase: MTTB_00270.

Modules complete in this genome:
Valine/isoleucine biosynthesis, pyruvate => valine / 2-oxobutanoate => isoleucine (M00019)
